Lipid metabolism > fatty acid metabolism > endoplasmic reticulum-localized fatty acid elongase (FAE) system > fatty acid elongation complex
Chenopodium quinoa, MapMan bin assignment (MapMan store resource 546)

Identifier: 5.1.6.1
Parent bin: Lipid metabolism > fatty acid metabolism > endoplasmic reticulum-localized fatty acid elongase (FAE) system
Child terms with annotated genes: Lipid metabolism > fatty acid metabolism > endoplasmic reticulum-localized fatty acid elongase (FAE) system > fatty acid elongation complex > condensing enzyme activities (35); Lipid metabolism > fatty acid metabolism > endoplasmic reticulum-localized fatty acid elongase (FAE) system > fatty acid elongation complex > 3-ketoacyl-CoA reductase (KCR) (5); Lipid metabolism > fatty acid metabolism > endoplasmic reticulum-localized fatty acid elongase (FAE) system > fatty acid elongation complex > 3-hydroxyacyl-CoA dehydratase (HCD) (1); Lipid metabolism > fatty acid metabolism > endoplasmic reticulum-localized fatty acid elongase (FAE) system > fatty acid elongation complex > acyl-CoA dehydratase (PTPLA) (2); Lipid metabolism > fatty acid metabolism > endoplasmic reticulum-localized fatty acid elongase (FAE) system > fatty acid elongation complex > enoyl-CoA reductase (ECR) (2)

Lipid metabolism > fatty acid metabolism > endoplasmic reticulum-localized fatty acid elongase (FAE) system > fatty acid elongation complex > condensing enzyme activities (35):
- aur62021286-ra
- aur62032347-ra
- aur62023314-ra
- aur62024778-ra
- aur62004551-ra
- aur62032885-ra
- aur62035224-ra
- aur62026367-ra
- aur62017321-ra
- aur62033438-ra
- aur62044250-ra
- aur62000752-ra
- aur62008987-ra
- aur62035979-ra
- aur62022416-ra
- aur62041842-ra
- aur62016745-ra
- aur62001851-ra
- aur62041628-ra
- aur62011061-ra
- aur62020751-ra
- aur62027962-ra
- aur62008021-ra
- aur62034881-ra
- aur62016077-ra
- aur62042172-ra
- aur62032441-ra
- aur62011311-ra
- aur62023319-ra
- aur62006329-ra
- aur62022664-ra
- aur62009644-ra
- aur62005897-ra
- aur62008984-ra
- aur62026627-ra

Lipid metabolism > fatty acid metabolism > endoplasmic reticulum-localized fatty acid elongase (FAE) system > fatty acid elongation complex > 3-ketoacyl-CoA reductase (KCR) (5):
- aur62024194-ra
- aur62005539-ra
- aur62024199-ra
- aur62005540-ra
- aur62024200-ra

Lipid metabolism > fatty acid metabolism > endoplasmic reticulum-localized fatty acid elongase (FAE) system > fatty acid elongation complex > 3-hydroxyacyl-CoA dehydratase (HCD) (1):
aur62003659-ra

Lipid metabolism > fatty acid metabolism > endoplasmic reticulum-localized fatty acid elongase (FAE) system > fatty acid elongation complex > acyl-CoA dehydratase (PTPLA) (2):
aur62009627-ra, aur62001839-ra

Lipid metabolism > fatty acid metabolism > endoplasmic reticulum-localized fatty acid elongase (FAE) system > fatty acid elongation complex > enoyl-CoA reductase (ECR) (2):
- aur62014578-ra
- aur62039383-ra
